Pathway: Pyrimidine metabolism - Paracoccus mutanolyticus
KEGG pathway pmut00240
Organism: Paracoccus mutanolyticus (Prokaryotes > Bacteria > Alphaproteobacteria > Paracoccus)
Projected from a reference pathway through KEGG orthologs, so not all of it need apply to this organism.
Only part of this genome's gene assignments is listed here.
Class: Metabolism > Nucleotide metabolism

## Pyrimidine degradation, uracil => beta-alanine, thymine => 3-aminoisobutanoate (module M00046, complete in this genome)
1. Uracil <=> 5,6-Dihydrouracil. 5,6-Dihydrouracil + NAD+ <=> Uracil + NADH + H+ (R00977, EC 1.3.1.1). Catalysed by dihydropyrimidine dehydrogenase (NAD+) subunit PreT: DPM13_19315; dihydropyrimidine dehydrogenase (NAD+) subunit PreA: DPM13_19320.
2. 5,6-Dihydrouracil <=> 3-Ureidopropionate. 5,6-Dihydrouracil + H2O <=> 3-Ureidopropionate (R02269, EC 3.5.2.2). Catalysed by dihydropyrimidinase: hydA (DPM13_01690), hydA (DPM13_18600).
3. 3-Ureidopropionate => beta-Alanine. 3-Ureidopropionate + H2O <=> beta-Alanine + CO2 + Ammonia (R00905, EC 3.5.1.6). Catalysed by beta-ureidopropionase / N-carbamoyl-L-amino-acid hydrolase: DPM13_01685, DPM13_18810.
4. New starting compound: Thymine <=> (R)-5,6-Dihydrothymine. (R)-5,6-Dihydrothymine + NAD+ <=> Thymine + NADH + H+ (R11026, EC 1.3.1.1). Catalysed by dihydropyrimidine dehydrogenase (NAD+) subunit PreT: DPM13_19315; dihydropyrimidine dehydrogenase (NAD+) subunit PreA: DPM13_19320.
5. (R)-5,6-Dihydrothymine <=> (R)-3-Ureidoisobutyrate. (R)-5,6-Dihydrothymine + H2O <=> (R)-3-Ureidoisobutyrate (R03055, EC 3.5.2.2). Catalysed by dihydropyrimidinase: hydA.
6. (R)-3-Ureidoisobutyrate => (R)-3-Amino-2-methylpropanoate. (R)-3-Ureidoisobutyrate + H2O <=> (R)-3-Amino-2-methylpropanoate + CO2 + Ammonia (R04666, EC 3.5.1.6). Catalysed by beta-ureidopropionase / N-carbamoyl-L-amino-acid hydrolase: DPM13_01685, DPM13_18810.

## Pyrimidine deoxyribonucleotide biosynthesis, UDP => dTTP (module M00938, partly present)
1. UDP => dUDP. dUDP + Thioredoxin disulfide + H2O <=> Thioredoxin + UDP (R02018, EC 1.17.4.1). Catalysed by ribonucleoside-diphosphate reductase beta chain: nrdF (DPM13_14700).
2. dUDP <=> dUTP. Reaction R02331.
3. dUTP => dUMP. dUTP + H2O <=> dUMP + Diphosphate (R02100, EC 3.6.1.23). Catalysed by dUTP diphosphatase: DPM13_13780.
4. dUMP => dTMP. dUMP + 5,10-Methylenetetrahydrofolate <=> Dihydrofolate + dTMP (R02101, EC 2.1.1.45). Catalysed by thymidylate synthase: DPM13_14500.
5. dTMP => dTDP. ATP + dTMP <=> ADP + dTDP (R02094, EC 2.7.4.9). Catalysed by dTMP kinase: tmk (DPM13_13900).
6. dTDP <=> dTTP. Reaction R02093.

## Pyrimidine ribonucleotide biosynthesis, UMP => UDP/UTP,CDP/CTP (module M00052, partly present)
1. UMP <=> UDP. ATP + UMP <=> ADP + UDP (R00158, EC 2.7.4.22). Catalysed by uridylate kinase: DPM13_17635.
2. UDP <=> UTP. Reaction R00156.
3. UTP => CTP. ATP + UTP + Ammonia <=> ADP + Orthophosphate + CTP (R00571, EC 6.3.4.2). Catalysed by CTP synthase: DPM13_02210. Alternatively: ATP + UTP + L-Glutamine + H2O <=> ADP + Orthophosphate + CTP + L-Glutamate (R00573, EC 6.3.4.2). Catalysed by CTP synthase: DPM13_02210.
4. CTP <=> CDP. Reaction R00570.

## Further reactions
  L-Glutamine => Carbamoyl phosphate. 2 ATP + L-Glutamine + HCO3- + H2O <=> 2 ADP + Orthophosphate + L-Glutamate + Carbamoyl phosphate (R00575, EC 6.3.5.5). Catalysed by carbamoyl-phosphate synthase small subunit: DPM13_13365.
  Carbamoyl phosphate => N-Carbamoyl-L-aspartate. Carbamoyl phosphate + L-Aspartate <=> Orthophosphate + N-Carbamoyl-L-aspartate (R01397, EC 2.1.3.2). Catalysed by aspartate carbamoyltransferase catalytic subunit: pyrB (DPM13_10230).
  (S)-Dihydroorotate <=> Orotate. (S)-Dihydroorotate + Quinone <=> Orotate + Hydroquinone (R01868, EC 1.3.5.2). Catalysed by dihydroorotate dehydrogenase: DPM13_02880.
  Orotate + 5-Phospho-alpha-D-ribose 1-diphosphate <=> Orotidine 5'-phosphate. Orotidine 5'-phosphate + Diphosphate <=> Orotate + 5-Phospho-alpha-D-ribose 1-diphosphate (R01870, EC 2.4.2.10). Catalysed by orotate phosphoribosyltransferase: DPM13_02375.
  Uracil => UMP. UMP + Diphosphate <=> Uracil + 5-Phospho-alpha-D-ribose 1-diphosphate (R00966, EC 2.4.2.9). Catalysed by uracil phosphoribosyltransferase: DPM13_14335.
  UMP => Uridine. UMP + H2O <=> Uridine + Orthophosphate (R00963, EC 3.1.3.5). Catalysed by 5'/3'-nucleotidase: DPM13_08465; 5'-nucleotidase / UDP-sugar diphosphatase: DPM13_02870.
  Uracil <=> Pseudouridine 5'-phosphate. Uracil + D-Ribose 5-phosphate <=> Pseudouridine 5'-phosphate + H2O (R01055, EC 4.2.1.70). Catalysed by pseudouridylate synthase: DPM13_01840.
  dUMP => dUDP. ATP + dUMP <=> ADP + dUDP (R02098, EC 2.7.4.9). Catalysed by dTMP kinase: tmk.
  dUMP => Deoxyuridine. dUMP + H2O <=> Deoxyuridine + Orthophosphate (R02102, EC 3.1.3.5, 3.1.3.89). Catalysed by 5'/3'-nucleotidase: DPM13_08465; 5'-nucleotidase: DPM13_07595; 5'-nucleotidase / UDP-sugar diphosphatase: DPM13_02870.
  Deoxyuridine => dUMP. ATP + Deoxyuridine <=> ADP + dUMP (R02099, EC 2.7.1.21). Catalysed by thymidine kinase: DPM13_04055.
  Deoxyuridine <=> Uracil. Deoxyuridine + Orthophosphate <=> Uracil + 2-Deoxy-D-ribose 1-phosphate (R02484, EC 2.4.2.4). Catalysed by thymidine phosphorylase: DPM13_14320.
  dTMP => Thymidine. dTMP + H2O <=> Thymidine + Orthophosphate (R01569, EC 3.1.3.5, 3.1.3.89). Catalysed by 5'/3'-nucleotidase: DPM13_08465; 5'-nucleotidase: DPM13_07595; 5'-nucleotidase / UDP-sugar diphosphatase: DPM13_02870.
  Thymidine => dTMP. ATP + Thymidine <=> ADP + dTMP (R01567, EC 2.7.1.21). Catalysed by thymidine kinase: DPM13_04055.
  Thymidine <=> Thymine + 2-Deoxy-D-ribose 1-phosphate. Thymidine + Orthophosphate <=> Thymine + 2-Deoxy-D-ribose 1-phosphate (R01570, EC 2.4.2.4). Catalysed by thymidine phosphorylase: DPM13_14320.
  dTTP => dTMP. dTTP + H2O <=> dTMP + Diphosphate (R11323, EC 3.6.1.9). Catalysed by nucleoside triphosphate diphosphatase: DPM13_16555.
  UTP => UMP. UTP + H2O <=> UMP + Diphosphate (R00662, EC 3.6.1.9). Catalysed by nucleoside triphosphate diphosphatase: DPM13_16555.
  CTP => CMP. CTP + H2O <=> CMP + Diphosphate (R00515, EC 3.6.1.9). Catalysed by nucleoside triphosphate diphosphatase: DPM13_16555.
  CMP => Cytidine. CMP + H2O <=> Cytidine + Orthophosphate (R00511, EC 3.1.3.5). Catalysed by 5'/3'-nucleotidase: DPM13_08465; 5'-nucleotidase / UDP-sugar diphosphatase: DPM13_02870.
  CDP => dCDP. dCDP + Thioredoxin disulfide + H2O <=> Thioredoxin + CDP (R02024, EC 1.17.4.1). Catalysed by ribonucleoside-diphosphate reductase beta chain: nrdF.
  dCMP => Deoxycytidine. dCMP + H2O <=> Deoxycytidine + Orthophosphate (R01664, EC 3.1.3.5, 3.1.3.89). Catalysed by 5'/3'-nucleotidase: DPM13_08465; 5'-nucleotidase: DPM13_07595; 5'-nucleotidase / UDP-sugar diphosphatase: DPM13_02870.
  Deoxycytidine => Deoxyuridine. Deoxycytidine + H2O <=> Deoxyuridine + Ammonia (R02485, EC 3.5.4.5). Catalysed by cytidine deaminase: DPM13_14315.
  Cytidine => Uridine. Cytidine + H2O <=> Uridine + Ammonia (R01878, EC 3.5.4.5). Catalysed by cytidine deaminase: DPM13_14315.
  3'-UMP => Uridine. 3'-UMP + H2O <=> Uridine + Orthophosphate (R01877, EC 3.1.3.6). Catalysed by 5'/3'-nucleotidase: DPM13_08465.
  3'-CMP => Cytidine. 3'-CMP + H2O <=> Cytidine + Orthophosphate (R02370, EC 3.1.3.6). Catalysed by 5'/3'-nucleotidase: DPM13_08465.

## Modules complete in this genome
  Pyrimidine degradation, uracil => beta-alanine, thymine => 3-aminoisobutanoate (M00046)
